UDP-alpha-D-glucuronate biosynthesis in Deinococcus budaensis

Class: Nucleotide-sugar biosynthesis. Proteins placed by automatic annotation (unreviewed entries).

Sub-pathway: UDP-alpha-D-glucuronate from UDP-alpha-D-glucose
Step 1 of 1: UDP-glucose 6-dehydrogenase (EC 1.1.1.22). Genes: HNQ09_001306 (A0A7W8LPK5)
  UDP-alpha-D-glucose + 2 NAD(+) + H2O = UDP-alpha-D-glucuronate + 2 NADH + 3 H(+) [RHEA:23596]
